Organism: Chenopodium quinoa
Source: MapMan bin assignment (PLAZA 5.0)

Lysine N-methyltransferase (2):
LOC110706360, LOC110712993

ATP-dependent activase (2):
AUR62012129, LOC110722310

Phosphatase (2):
LOC110687880, LOC110726829

Subgroup 4 (2):
AUR62038312, LOC110699600

RbcL-mRNA stability factor (2):
AUR62010338, LOC110705220

MapMan bin: Photosynthesis > calvin cycle > ribulose-1,5-bisphosphat carboxylase/oxygenase (RuBisCo) activity > RuBisCo regulation
Identifier: 1.2.1.3
Parent bin: Photosynthesis > calvin cycle > ribulose-1,5-bisphosphat carboxylase/oxygenase (RuBisCo) activity
Child terms with annotated genes: Photosynthesis > calvin cycle > ribulose-1,5-bisphosphat carboxylase/oxygenase (RuBisCo) activity > RuBisCo regulation > lysine N-methyltransferase (RbcMT) (2); Photosynthesis > calvin cycle > ribulose-1,5-bisphosphat carboxylase/oxygenase (RuBisCo) activity > RuBisCo regulation > ATP-dependent activase (RCA) (2); Photosynthesis > calvin cycle > ribulose-1,5-bisphosphat carboxylase/oxygenase (RuBisCo) activity > RuBisCo regulation > xylulose-1,5-bisphosphate phosphatase (CbbY) (2); Photosynthesis > calvin cycle > ribulose-1,5-bisphosphat carboxylase/oxygenase (RuBisCo) activity > RuBisCo regulation > carboxy-D-arabinitol-1-phosphatase (CA1PP) (2); Photosynthesis > calvin cycle > ribulose-1,5-bisphosphat carboxylase/oxygenase (RuBisCo) activity > RuBisCo regulation > rbcL-mRNA stability factor (MRL1) (2)
